Pathway: Fructose and mannose metabolism - Protobothrops mucrosquamatus (Taiwan habu)
KEGG pathway pmur00051
Organism: Protobothrops mucrosquamatus (Taiwan habu) (Eukaryotes > Animals > Reptiles > Squamata)
Projected from a reference pathway through KEGG orthologs, so not all of it need apply to this organism.
Class: Metabolism > Carbohydrate metabolism

GDP-Man biosynthesis, Man => GDP-Man (module M01015, complete in this genome):
1) D-Mannose => D-Mannose 6-phosphate. ATP + D-Mannose <=> ADP + D-Mannose 6-phosphate (R01326, EC 2.7.1.1). Catalysed by hexokinase: 107283257, 107291532, HK1 (107293789), HKDC1 (107293790).
2) D-Mannose 6-phosphate <=> D-Mannose 1-phosphate (R01818, EC 5.4.2.8). Catalysed by phosphomannomutase: PMM1 (107285426), PMM2 (107296633).
3) D-Mannose 1-phosphate => GDP-mannose. GTP + D-Mannose 1-phosphate <=> Diphosphate + GDP-mannose (R00885, EC 2.7.7.13). Catalysed by mannose-1-phosphate guanylyltransferase: GMPPB (107288680), GMPPA (107297689).

Further reactions:
* D-Fructose 6-phosphate <=> D-Mannose 6-phosphate. D-Mannose 6-phosphate <=> D-Fructose 6-phosphate (R00772, EC 5.3.1.8). Catalysed by mannose-6-phosphate isomerase: MPI (107293394).
* GDP-mannose => GDP-4-dehydro-6-deoxy-D-mannose. GDP-mannose <=> GDP-4-dehydro-6-deoxy-D-mannose + H2O (R00888, EC 4.2.1.47). Catalysed by GDPmannose 4,6-dehydratase: GMDS (107285532).
* D-Fructose => D-Fructose 6-phosphate. ATP + D-Fructose <=> ADP + D-Fructose 6-phosphate (R00760, EC 2.7.1.1). Catalysed by hexokinase: 107283257, 107291532, HK1, HKDC1.
* D-Fructose 6-phosphate => D-Fructose 1,6-bisphosphate. ATP + D-Fructose 6-phosphate <=> ADP + D-Fructose 1,6-bisphosphate (R00756, EC 2.7.1.11). Catalysed by 6-phosphofructokinase 1: PFKP (107283952), PFKL (107285874), PFKM (107288505).
* D-Fructose 1,6-bisphosphate => D-Fructose 6-phosphate. D-Fructose 1,6-bisphosphate + H2O <=> D-Fructose 6-phosphate + Orthophosphate (R00762, EC 3.1.3.11). Catalysed by fructose-1,6-bisphosphatase I: FBP1 (107291722), 107298632.
* D-Fructose 1,6-bisphosphate <=> D-Glyceraldehyde 3-phosphate. D-Fructose 1,6-bisphosphate <=> Glycerone phosphate + D-Glyceraldehyde 3-phosphate (R01068, EC 4.1.2.13). Catalysed by fructose-bisphosphate aldolase, class I: 107282704, ALDOB (107298174), 107298841.
* D-Glyceraldehyde 3-phosphate <=> Glycerone phosphate (R01015, EC 5.3.1.1). Catalysed by triosephosphate isomerase (TIM): TPI1 (107285775).
* beta-D-Fructose 2,6-bisphosphate => D-Fructose 6-phosphate. beta-D-Fructose 2,6-bisphosphate + H2O <=> D-Fructose 6-phosphate + Orthophosphate (R00763, EC 3.1.3.46). Catalysed by 6-phosphofructo-2-kinase / fructose-2,6-biphosphatase 3: PFKFB3 (107298408); fructose-2,6-bisphosphatase: TIGAR (107298804); 6-phosphofructo-2-kinase / fructose-2,6-biphosphatase 1: PFKFB1 (107286554); 6-phosphofructo-2-kinase / fructose-2,6-biphosphatase 2: PFKFB2 (107288374); 6-phosphofructo-2-kinase / fructose-2,6-biphosphatase 4: PFKFB4 (107293196).
* D-Fructose => D-Fructose 1-phosphate. ATP + D-Fructose <=> ADP + D-Fructose 1-phosphate (R00866, EC 2.7.1.3). Catalysed by ketohexokinase: KHK (107286452).
* D-Fructose 1-phosphate <=> Glycerone phosphate + D-Glyceraldehyde (R02568, EC 4.1.2.13). Catalysed by fructose-bisphosphate aldolase, class I: 107282704, ALDOB, 107298841.
* D-Glyceraldehyde => D-Glyceraldehyde 3-phosphate. ATP + D-Glyceraldehyde <=> ADP + D-Glyceraldehyde 3-phosphate (R01059, EC 2.7.1.28). Catalysed by triose/dihydroxyacetone kinase / FAD-AMP lyase (cyclizing): TKFC (107292666).
* beta-D-Fructose 2,6-bisphosphate => beta-D-Fructose 6-phosphate. beta-D-Fructose 2,6-bisphosphate + H2O <=> beta-D-Fructose 6-phosphate + Orthophosphate (R02731, EC 3.1.3.46). Catalysed by 6-phosphofructo-2-kinase / fructose-2,6-biphosphatase 3: PFKFB3; fructose-2,6-bisphosphatase: TIGAR.
* D-Sorbitol <=> D-Fructose. D-Sorbitol + NAD+ <=> D-Fructose + NADH + H+ (R00875, EC 1.1.1.14). Catalysed by L-iditol 2-dehydrogenase: SORD (107294067).
* D-Sorbitol <=> alpha-D-Glucose. D-Sorbitol + NADP+ <=> alpha-D-Glucose + NADPH + H+ (R01787, EC 1.1.1.21). Catalysed by aldehyde reductase: 107294356.
* L-Fucose => L-Fucose 1-phosphate. ATP + L-Fucose <=> ADP + L-Fucose 1-phosphate (R03161, EC 2.7.1.52). Catalysed by fucokinase: FCSK (107284158).
* L-Fucose 1-phosphate <=> GDP-L-fucose. GTP + L-Fucose 1-phosphate <=> Diphosphate + GDP-L-fucose (R01951, EC 2.7.7.30). Catalysed by fucose-1-phosphate guanylyltransferase: FPGT (107285062).
* L-Fucose => L-Fucono-1,5-lactone. L-Fucose + NAD+ <=> L-Fucono-1,5-lactone + NADH + H+ (R08926, EC 1.1.1.122). Catalysed by D-threo-aldose 1-dehydrogenase: HSD17B14 (107282486).
* L-Fuconate => 2-Dehydro-3-deoxy-L-fuconate. L-Fuconate <=> 2-Dehydro-3-deoxy-L-fuconate + H2O (R03688, EC 4.2.1.68). Catalysed by L-fuconate dehydratase: ENOSF1 (107285293).

Modules complete in this genome:
* GDP-Man biosynthesis, Man => GDP-Man (M01015)
* GDP-Man biosynthesis, Fru-6P => GDP-Man (M01000)
